Pathway: Nitrogen metabolism - Pituophis catenifer annectens (San Diego gophersnake)
KEGG pathway pcae00910
Organism: Pituophis catenifer annectens (San Diego gophersnake) (Eukaryotes > Animals > Reptiles > Squamata)
Genes are placed on KEGG's reference pathway by orthology. The organism may not use every step.
Class: Metabolism > Energy metabolism

The biological process of the nitrogen cycle is a complex interplay among different microorganisms catalyzing different reactions, where nitrogen is found in various oxidation states ranging from +5 in nitrate to -3 in ammonia. The core nitrogen cycle involves four reduction pathways and two oxidation pathways. Nitrogen fixation is the process of reducing atmospheric molecular nitrogen to ammonia, a biologically useful reduced form incorporated into amino acids and other vital compounds. The ability of fixing atmospheric nitrogen by the nitrogenase enzyme complex is present in restricted prokaryotes (diazotrophs). The other reduction pathways are assimilatory nitrate reduction and dissimilatory nitrate reduction both for conversion to ammonia, and denitrification. Denitrification is a respiration in which nitrate or nitrite is reduced as a terminal electron acceptor under low oxygen or anoxic conditions, producing gaseous nitrogen compounds (N2, NO and N2O) to the atmosphere. The two oxidation pathways are nitrification and anaerobic ammonium oxidation (anammox). Nitrification is the oxidation of ammonia (NH3) with oxygen into nitrite followed by the oxidation of nitrite into nitrate. The first step is performed by ammonia-oxidizing microorganisms (e.g., Nitrosomonas and Nitrosococcus) and the second step by nitrite-oxidizing microorganisms (e.g., Nitrobacter). Anammox is a biochemical process of oxidizing ammonium (NH4+) into dinitrogen gas (N2) using nitrite as an electron acceptor. It occurs in the anammoxosome, a membrane bound compartment inside the cytoplasm, of anammox bacteria (e.g., Planctomycetes).

## Reactions
Ammonia => Carbamoyl phosphate. 2 ATP + Ammonia + CO2 + H2O <=> 2 ADP + Orthophosphate + Carbamoyl phosphate (R00149, EC 6.3.4.16). Catalysed by carbamoyl-phosphate synthase (ammonia): CPS1 (139327083).
Ammonia => L-Glutamine. ATP + L-Glutamate + Ammonia <=> ADP + Orthophosphate + L-Glutamine (R00253, EC 6.3.1.2). Catalysed by glutamine synthetase: GLUL (139314931), 139326753.
L-Glutamate <=> Ammonia. L-Glutamate + NAD+ + H2O <=> 2-Oxoglutarate + Ammonia + NADH + H+ (R00243, EC 1.4.1.3). Catalysed by glutamate dehydrogenase (NAD(P)+): 139309651, GLUD1 (139318871).
L-Glutamate <=> Ammonia. L-Glutamate + NADP+ + H2O <=> 2-Oxoglutarate + Ammonia + NADPH + H+ (R00248, EC 1.4.1.3). Catalysed by glutamate dehydrogenase (NAD(P)+): 139309651, GLUD1.
CO2 => HCO3-. HCO3- + H+ <=> CO2 + H2O (R10092, EC 4.2.1.1). Catalysed by carbonic anhydrase: CA7 (139323493); carbonic anhydrase 2: 139314690; carbonic anhydrase 4: CA4 (139308474).
